Nitrogen metabolism - Shewanella seohaensis
KEGG pathway sseh00910
Organism: Shewanella seohaensis (Prokaryotes > Bacteria > other Gammaproteobacteria > Shewanella)
Derived from the reference map by orthology, which does not show that the pathway is active here.
Class: Metabolism > Energy metabolism

## Dissimilatory nitrate reduction, nitrate => ammonia (module M00530, partly present)
1) Nitrate => Nitrite. Nitrite + Acceptor + H2O <=> Nitrate + Reduced acceptor (R00798, EC 1.7.99.-). Catalysed by nitrate reductase (cytochrome): napA (N7V09_06095); nitrate reductase (cytochrome), electron transfer subunit: napB (N7V09_06080), N7V09_13870. Alternatively: 2 Ferrocytochrome + Nitrate <=> 2 Ferricytochrome + Nitrite + H2O (R03071, EC 1.9.6.1). Catalysed by nitrate reductase (cytochrome): napA.
2) Nitrite => Ammonia. Ammonia + 2 H2O + 6 Ferricytochrome c <=> Nitrite + 6 Ferrocytochrome c + 6 H+ (R05712, EC 1.7.2.2). Catalysed by nitrite reductase (cytochrome c-552): nrfA (N7V09_20150).

## Further reactions
Ammonia => L-Glutamine. ATP + L-Glutamate + Ammonia <=> ADP + Orthophosphate + L-Glutamine (R00253, EC 6.3.1.2). Catalysed by glutamine synthetase: glnA (N7V09_00875), N7V09_07780.
L-Glutamate <=> Ammonia. L-Glutamate + NADP+ + H2O <=> 2-Oxoglutarate + Ammonia + NADPH + H+ (R00248, EC 1.4.1.13). Catalysed by glutamate synthase (NADPH) large chain: gltB (N7V09_08030).
L-Glutamine => L-Glutamate. 2 L-Glutamate + NADP+ <=> L-Glutamine + 2-Oxoglutarate + NADPH + H+ (R00114, EC 1.4.1.13). Catalysed by glutamate synthase (NADPH) large chain: gltB.
CO2 => HCO3-. HCO3- + H+ <=> CO2 + H2O (R10092, EC 4.2.1.1). Catalysed by carbonic anhydrase: can (N7V09_13790).
